Threonine biosynthesis in Vibrio anguillarum M3

Genome GCF_000462975.1 (Gammaproteobacteria); 3 of 3 orthologous groups present.

- ThrB, Homoserine kinase (COG0083; EC 2.7.1.39): N175_RS04055 (WP_013856112.1, 318 aa)
  L-homoserine + ATP = O-phospho-L-homoserine + ADP + H(+)
- SrkA, Homoserine kinase (COG2334; EC 2.7.1.39): N175_RS00835 (WP_040122925.1, 328 aa)
  L-homoserine + ATP = O-phospho-L-homoserine + ADP + H(+)
- ThrC, Threonine synthase (COG0498; EC 4.2.3.1): N175_RS04060 (WP_013856113.1, 427 aa)
  O-phospho-L-homoserine + H2O = L-threonine + phosphate
